Subunit: KLHDC10
Organism: Homo sapiens

Predicted complexes listed under this subunit:
KITLG, KLHDC10 [hu.MAP]
PYCR1, KLHDC10 [hu.MAP]
IKZF1, KLHDC10, IKZF2 [hu.MAP2]
KLHDC10, GLMN, ZSWIM6 [hu.MAP3]
HSD17B4, IKZF1, KLHDC10, IKZF4, IKZF2, IKZF3 [hu.MAP2]
PYCR1, PPT1, HAGH, PYCR3, KLHDC10, PYCR2, NUDT5 [hu.MAP2]
PYCR1, PYCR3, KLHDC10, SKA1, PYCR2, SARS2, NUDT5 [hu.MAP2]
IKZF1, KLHDC10, IKZF4, IKZF5, ZNF225, IKZF2, IKZF3 [hu.MAP2]